Propanoate degradation in Rothia terrae

Class: Organic acid metabolism. Proteins placed by automatic annotation (unreviewed entries).

Member: aconitate hydratase (EC 4.2.1.3). Genes: acnA (IDM49_07210, A0A7H2BBJ8)
  citrate = D-threo-isocitrate [RHEA:10336]
Member: 3-isopropylmalate dehydratase (EC 4.2.1.33). Genes: leuC (IDM49_04945, A0A7H2BG08)
  (2R,3S)-3-isopropylmalate = (2S)-2-isopropylmalate [RHEA:32287]
